L-serine biosynthesis in Gilliamella apis

Class: Amino-acid biosynthesis. Proteins placed by automatic annotation (unreviewed entries).

Sub-pathway: L-serine from 3-phospho-D-glycerate
Step 1 of 3: phosphoglycerate dehydrogenase (EC 1.1.1.95); 2-oxoglutarate reductase (EC 1.1.1.399). Genes: DKK78_11110 (A0A2V4DL00)
  (2R)-3-phosphoglycerate + NAD(+) = 3-phosphooxypyruvate + NADH + H(+) [RHEA:12641]
  (R)-2-hydroxyglutarate + NAD(+) = 2-oxoglutarate + NADH + H(+) [RHEA:49612]
Step 2 of 3: phosphoserine transaminase (EC 2.6.1.52). Genes: serC (DKK78_07055, A0A2V4DUA2)
  O-phospho-L-serine + 2-oxoglutarate = 3-phosphooxypyruvate + L-glutamate [RHEA:14329]
  4-(phosphooxy)-L-threonine + 2-oxoglutarate = (R)-3-hydroxy-2-oxo-4-phosphooxybutanoate + L-glutamate [RHEA:16573]
Step 3 of 3: phosphoserine phosphatase (EC 3.1.3.3). Genes: serB (DKK78_10735, A0A2V4DR41)
  O-phospho-D-serine + H2O = D-serine + phosphate [RHEA:24873]
  O-phospho-L-serine + H2O = L-serine + phosphate [RHEA:21208]
